# Ssbp4
Organism: Rattus norvegicus (translated from human by orthology)
Identifier: G3V8L4

Regulation collected from pathway and interaction resources:
- Atr acts on Ssbp4 [SPIKE; PMID 17478428]
- Signalling regulators without a cited paper, each activates Ssbp4: Cdkl5 [PhosphoNetworks, Wang]
- Binding partners, no direction known: A0A8I6G409 [HINT, HPRD, HuRI, IntAct, SPIKE; PMID 33961781, 16189514, 32296183, 16713569]; A6JSX9 [HPRD, HuRI, IntAct, SPIKE; PMID 16189514, 32296183]; F7EW79 [HuRI, IntAct; PMID 21516116, 32296183]; Isl1 [HINT, IntAct, Lit-BM-17; PMID 33961781, 20211142, 26186194]